One subsystem of EMBL GEMs Mycobacterium kubicae CIP 106428, a genome-scale metabolic model of Mycobacterium kubicae CIP 106428: 14 reactions and 18 genes.
The model file names no subsystems; reactions are grouped by the subsystem or pathway that their identifiers have in BiGG, VMH, KEGG or MetaCyc, so a group may be only a fragment of its pathway.

1. Aspartate kinase, EC 2.7.2.4
   L-Aspartate + ATP <-> 4-Phospho-L-aspartate + ADP  (cytosol)
   Genes: WP_068034347.1

2. Aspartate-semialdehyde dehydrogenase, EC 1.2.1.11
   L-Aspartate 4-semialdehyde + Nicotinamide adenine dinucleotide phosphate + Phosphate <-> 4-Phospho-L-aspartate + H+ + Nicotinamide adenine dinucleotide phosphate - reduced  (cytosol)
   Genes: WP_085074714.1

3. L-allo-threonine dehydrogenase, EC 1.1.1.381
   L-Allo-threonine + Nicotinamide adenine dinucleotide phosphate <-> L-2-Amino-3-oxobutanoate + H+ + Nicotinamide adenine dinucleotide phosphate - reduced  (cytosol)
   Genes: WP_068022372.1

4. Homoserine dehydrogenase (NADPH), EC 1.1.1.3
   L-Homoserine + Nicotinamide adenine dinucleotide phosphate <-> L-Aspartate 4-semialdehyde + H+ + Nicotinamide adenine dinucleotide phosphate - reduced  (cytosol)
   Genes: WP_068032887.1

5. Dihydrodipicolinate synthase
   L-Aspartate 4-semialdehyde + Pyruvate -> 2,3-Dihydrodipicolinate + H+ + 2 H2O  (cytosol)
   Genes: WP_085073019.1 or WP_085073224.1

6. Dihydrodipicolinate reductase (NADPH), EC 1.3.1.26
   2,3-Dihydrodipicolinate + H+ + Nicotinamide adenine dinucleotide phosphate - reduced -> Nicotinamide adenine dinucleotide phosphate + 2,3,4,5-Tetrahydrodipicolinate  (cytosol)
   Genes: WP_085074141.1 or WP_085074505.1

7. Tetrahydrodipicolinate succinylase, EC 2.3.1.117
   H2O + Succinyl-CoA + 2,3,4,5-Tetrahydrodipicolinate -> Coenzyme A + N-Succinyl-2-L-amino-6-oxoheptanedioate  (cytosol)
   Genes: WP_085073592.1

8. Succinyldiaminopimelate transaminase, EC 2.6.1.17
   2-Oxoglutarate + N-Succinyl-LL-2,6-diaminoheptanedioate <-> L-Glutamate + N-Succinyl-2-L-amino-6-oxoheptanedioate  (cytosol)
   Genes: WP_085073572.1 or WP_085075324.1

9. Homoserine kinase, EC 2.7.1.39
   ATP + L-Homoserine -> ADP + H+ + O-Phospho-L-homoserine  (cytosol)
   Genes: WP_068032957.1

10. Threonine synthase, EC 4.2.3.1
   H2O + O-Phospho-L-homoserine -> Phosphate + L-Threonine  (cytosol)
   Genes: WP_068032885.1

11. Succinyl-diaminopimelate desuccinylase, EC 3.5.1.18
   H2O + N-Succinyl-LL-2,6-diaminoheptanedioate -> LL-2,6-Diaminoheptanedioate + Succinate  (cytosol)
   Genes: WP_085073643.1 or WP_085074764.1

12. Diaminopimelate epimerase, EC 5.1.1.7
   LL-2,6-Diaminoheptanedioate <-> Meso-2,6-Diaminoheptanedioate  (cytosol)
   Genes: WP_085073217.1

13. Diaminopimelate decarboxylase, EC 4.1.1.20
   Meso-2,6-Diaminoheptanedioate + H+ -> CO2 + L-Lysine  (cytosol)
   Genes: WP_085074856.1

14. Lysine decarboxylase, EC 4.1.1.18
   H+ + L-Lysine -> 1,5-Diaminopentane + CO2  (cytosol)
   Genes: WP_085073083.1

Subsystem: Threonine and Lysine Metabolism